Glutathione metabolism in Halomonas elongata DSM 2581

Class: Sulfur metabolism. Proteins placed by automatic annotation (unreviewed entries).

Member: glutathione gamma-glutamate hydrolase (EC 3.4.19.13); gamma-glutamyltransferase (EC 2.3.2.2). Genes: ggt (HELO_3381, E1V695)
  glutathione + H2O = L-cysteinylglycine + L-glutamate [RHEA:28807]
  an S-substituted glutathione + H2O = an S-substituted L-cysteinylglycine + L-glutamate [RHEA:59468]
  an N-terminal (5-L-glutamyl)-[peptide] + an alpha-amino acid = 5-L-glutamyl amino acid + an N-terminal L-alpha-aminoacyl-[peptide] [RHEA:23904]
